AGORA2 Corynebacterium argentoratense DSM 44202: Glycine, serine, alanine, and threonine metabolism
Organism: Corynebacterium argentoratense DSM 44202
12 reactions and 15 genes.

reaction | equation | compartment | EC | gene rule | PMID
aspartate kinase, irreversible | L-aspartate + ATP → 4-Phospho-L-aspartate + ADP | cytosol | - | CARG_RS00510 | -
aspartate-semialdehyde dehydrogenase | L-Aspartate 4-semialdehyde + NADP+ + phosphate ⇌ 4-Phospho-L-aspartate + H+ + NADPH | cytosol | 1.2.1.11 | CARG_RS00515 | -
glycine-cleavage complex | Dihydrolipolprotein + NAD+ → H+ + Lipoylprotein + NADH | cytosol | 1.8.1.4 | CARG_RS07590 or lpdA [CARG_RS00775] | -
homoserine dehydrogenase (NADH) | L-homoserine + NAD+ ⇌ L-Aspartate 4-semialdehyde + H+ + NADH | cytosol | 1.1.1.3 | CARG_RS06310 | -
homoserine dehydrogenase (NADPH) | L-homoserine + NADP+ ⇌ L-Aspartate 4-semialdehyde + H+ + NADPH | cytosol | 1.1.1.3 | CARG_RS06310 | -
homoserine kinase | ATP + L-homoserine → ADP + H+ + O-phosphonato-L-homoserine(2-) | cytosol | 2.7.1.39 | thrB [CARG_RS06300] | -
Threonine Synthase | H2O + O-phosphonato-L-homoserine(2-) → phosphate + L-threonine | cytosol | 4.2.3.1 | thrC [CARG_RS06305] | -
L-Threonine Deaminase | L-threonine → 2-Oxobutanoate + Ammonium | cytosol | 4.3.1.19 | ilvA [CARG_RS06175] | -
3-Phospho-D-glycerateNAD+ 2-oxidoreductase | 3-Phospho-D-glycerate + NAD+ ⇌ 3-phosphonatooxypyruvate(3-) + H+ + NADH | cytosol | 1.1.1.95 | CARG_RS07065 or serA [CARG_RS03950] | -
Phosphoserine Transaminase | 3-phosphonatooxypyruvate(3-) + L-glutamate → 2-Oxoglutarate + O-Phospho-L-serine | cytosol | 2.6.1.52 | serC [CARG_RS02295] | -
Phosphoserine Phosphatase (L-Serine) | H2O + O-Phospho-L-serine → phosphate + L-serine | cytosol | 3.1.3.3 | CARG_RS00895 or serB [CARG_RS07995] or CARG_RS00630 | -
Glycine Hydroxymethyltransferase, Reversible | L-serine + 5,6,7,8-Tetrahydrofolate ⇌ Glycine + H2O + 5,10-Methylenetetrahydrofolate | cytosol | 2.1.2.1 | glyA [CARG_RS03355] | -